EMBL GEMs Aminobacter aminovorans KCTC 2477: genome-scale metabolic model of Aminobacter aminovorans KCTC 2477
Built automatically with CarveMe from the RefSeq genome (Machado et al. 2018, PMID 30192979).

The model has 1949 reactions, 1333 metabolites and 1231 genes. Metabolites by compartment: cytosol 932, periplasm 223, extracellular space 178.
The model file names no subsystems; reactions are grouped by the subsystem or pathway that their identifiers have in BiGG, VMH, KEGG or MetaCyc, so a group may be only a fragment of its pathway.

Subsystems (reactions, genes):
- Exchange and demand reactions: 178, 0
- Transport, Inner Membrane: 160, 162
- Glycerophospholipid metabolism: 158, 23
- Cofactor and Prosthetic Group Biosynthesis: 140, 126
- Cell Envelope Biosynthesis: 124, 60
- Alternate Carbon Metabolism: 119, 130
- Nucleotide Salvage Pathway: 101, 75
- Transport, Outer Membrane Porin: 84, 4
- Transport: 82, 136
- Membrane Lipid Metabolism: 55, 44
- Inorganic Ion Transport and Metabolism: 44, 45
- Arginine and proline metabolism: 31, 50
- Murein Recycling: 29, 27
- Reactions with no subsystem: 27, 20
- Transport, extracellular: 25, 17
- Purine and Pyrimidine Biosynthesis: 23, 22
- Transport, Outer Membrane: 22, 7
- Valine, leucine, and isoleucine metabolism: 21, 27
- Methionine Metabolism: 21, 21
- Tyrosine, Tryptophan, and Phenylalanine Metabolism: 21, 31
- Glycolysis / Gluconeogenesis: 21, 35
- Lipopolysaccharide Biosynthesis / Recycling: 19, 13
- Oxidative Phosphorylation: 17, 24
- Lysine metabolism: 16, 13
- Histidine metabolism: 16, 20
- Folate Metabolism: 15, 18
- PHAs Metabolism: 14, 2
- Pentose phosphate pathway: 14, 13
- Aromatic Compounds Degradation, B Ketoadipate pathway: 13, 10
- Amino acids and related molecules: 13, 11
- Threonine and Lysine Metabolism: 13, 23
- Glycine and Serine Metabolism: 12, 18
- Aromatic Compound degradation: 11, 9
- Pyruvate metabolism: 11, 15
- Murein Biosynthesis: 11, 9
- Citric Acid Cycle: 10, 13
- Cysteine Metabolism: 10, 25
- Membrane Metabolism: 10, 1
- Nitrogen metabolism: 9, 16
- 4 hydroxyphenylacetate catabolism: 8, 9
- Vitamins and Cofactor Biosynthesis: 8, 6
- Carbohydrates and related molecules: 8, 5
- Alanine and Aspartate Metabolism: 7, 16
- Valine, leucine and isoleucine degradation: 7, 6
- Phosphate and sulfur: 7, 1
- Anaplerotic Reactions: 7, 9
- Tyrosine metabolism: 6, 9
- Nucleotides and nucleic acids: 6, 5
- Lipids: 6, 5
- Fatty acid synthesis: 6, 6
- Glutamate metabolism: 6, 13
- NAD Metabolism: 6, 6
- Sulfur metabolism: 5, 4
- Central Metabolism: 5, 8
- Nucleotides: 4, 3
- Methylglyoxal Metabolism: 4, 11
- Fatty Acid Metabolism: 4, 0
- Glyoxylate and dicarboxylate metabolism: 4, 8
- Glycine, serine, alanine, and threonine metabolism: 4, 5
- Glycolysis: 3, 4
- Aromatic Acid Breakdown: 3, 4
- Fatty Acid Degradation: 3, 5
- Riboflavin metabolism: 3, 2
- Propanoate metabolism: 3, 3
- Butanoate metabolism: 3, 2
- Lysine biosynthesis: 3, 2
- TCA cycle: 3, 4
- Amino Acid Metabolism: 3, 4
- Glycerolipid metabolism: 3, 6
- Glycine, serine and threonine metabolism: 3, 4
- Other Amino Acid Metabolism: 3, 4
- Pyrimidine catabolism: 3, 3
- Fatty acid activation: 3, 4
- Membrane bioenergetics: 3, 1
- Glyoxylate Metabolism: 3, 4
- Nucleotide Metabolism: 2, 2
- Redox Metabolism: 2, 3
- ATP-driven transport: 2, 8
- Alternate Carbon and Nitrogen source, Amines and Polyamines Metabolism: 2, 3
- Aromatic Compounds Degradation, Toluene Pathway: 2, 2
- Putative Transporters: 2, 2
- Folate biosynthesis: 2, 3
- Fructose and mannose metabolism: 2, 2
- Photosynthesis: 2, 1
- Galactose metabolism: 2, 0
- Biomass and maintenance functions: 2, 2
- Gluconeogenesis: 2, 4
- Respiration: 2, 2
- Benzoate degradation: 1, 2
- Urea cycle and metabolism of amino groups: 1, 1
- Carbohydrate Metabolism: 1, 0
- Pyruvate Met: 1, 1
- Coenzymes and prosthetic groups: 1, 1
- Purine metabolism (De novo): 1, 2
- IMP Biosynthesis: 1, 2
- Stickland Reaction: 1, 1
- Urea cycle/amino group metabolism: 1, 1
- Cellulose Metabolism: 1, 1
- Other function: 1, 1
- Methane metabolism: 1, 4
- One carbon pool by folate: 1, 4
- Calvin cycle/Pentose phosphate pathway: 1, 1
- Purine metabolism: 1, 1
- Terpenoid backbone biosynthesis: 1, 1
- Fatty acid elongation: 1, 2
- Channel-type facilitator: 1, 6
- Laminarine Metabolism: 1, 1
- Starch and sucrose metabolism: 1, 2
- Polyprenyl Metabolism: 1, 1
- 1 2 Propanediol Catabolism: 1, 1
- Inositol Metabolism: 1, 1
- Energy Metabolism: 1, 1
- Nicotinate and nicotinamide metabolism: 1, 1
- Other: 1, 0
- Glutathione metabolism: 1, 1
- Vitamin B6 metabolism: 1, 1
- Pentose and glucuronate interconversions: 1, 1
- PEP-dependent transporter: 1, 0
- Alanine, aspartate and glutamate metabolism: 1, 1
- Oxidoreduction of electron transfer metabolites: 1, 1
- SUCC transport: 1, 1
- Cofactor and Prosthetic Group Metabolism: 1, 3
- Tryptophan metabolism: 1, 4
- UREA CYCLE: 1, 3
- Transport, ABC system: 1, 5

Biomass reaction Biomass reaction: 0.000215957 10-Formyltetrahydrofolate + 0.497466 L-Alanine + 0.000215957 S-Adenosyl-L-methionine + 0.286451 L-Arginine + 0.233442 L-Asparagine + 0.233442 L-Aspartate + 52.4155 ATP + 0.00504062 Calcium + 0.00504062 Chloride + 0.000557809 Coenzyme A + 9.68419e-05 Co2+ + 0.129292 CTP + 0.000686609 Cu2+ + 0.0886878 L-Cysteine + 0.0253397 DATP + 0.0261638 DCTP + 0.0261638 DGTP + 0.0253397 DTTP + 0.000215957 Flavin adenine dinucleotide oxidized + 0.00650293 Fe2+ + 0.00756142 Fe3+ + 0.254849 L-Glutamine + 0.254849 L-Glutamate + 0.59329 Glycine + 0.208303 GTP + 47.0666 H2O + 0.0917461 L-Histidine + 0.281354 L-Isoleucine + 0.189029 Potassium + 0.436303 L-Leucine + 0.332324 L-Lysine + 0.148832 L-Methionine + 0.00840103 Magnesium + 0.000215957 5,10-Methylenetetrahydrofolate + 0.000669178 Mn2+ + 9.68419e-05 Menaquinol 8 + 0.00177318 Nicotinamide adenine dinucleotide + 0.000432883 Nicotinamide adenine dinucleotide phosphate + 0.179414 L-Phenylalanine + 0.214074 L-Proline + 0.000215957 Pyridoxal 5'-phosphate + 0.000215957 Riboflavin + 0.208977 L-Serine + 0.004201 Sulfate + 0.000215957 5,6,7,8-Tetrahydrofolate + 0.000215957 Thiamine diphosphate + 0.245675 L-Threonine + 0.0550478 L-Tryptophan + 0.133541 L-Tyrosine + 0.0968419 Undecaprenyl-diphospho-N-acetylmuramoyl-(N-acetylglucosamine)-L-ala-D-glu-meso-2,6-diaminopimeloyl-D-ala-D-ala + 0.139553 UTP + 0.409798 L-Valine + 0.000330231 Zinc => 52.2462 ADP + 52.2462 H+ + 52.242 Phosphate + 0.749462 Diphosphate